Organism: Mycolicibacterium cosmeticum. Proteins placed by automatic annotation (unreviewed entries).

Member: tRNA (guanine(46)-N(7))-methyltransferase (EC 2.1.1.33). Genes: trmB (BN977_03308, W9ARU2)
  guanosine(46) in tRNA + S-adenosyl-L-methionine = N(7)-methylguanosine(46) in tRNA + S-adenosyl-L-homocysteine [RHEA:42708]

Pathway: N(7)-methylguanine-tRNA biosynthesis (trna modification) in Mycolicibacterium cosmeticum.
